Menaquinone biosynthesis in Bifidobacterium bombi DSM 19703

Class: Quinol/quinone metabolism. Proteins placed by automatic annotation (unreviewed entries).

Sub-pathway: menaquinol from 1,4-dihydroxy-2-naphthoate
Step 1 of 2: 1,4-dihydroxy-2-naphthoate polyprenyltransferase (EC 2.5.1.74). Genes: menA (BBOMB_1101, A0A080N6L2)
  an all-trans-polyprenyl diphosphate + 1,4-dihydroxy-2-naphthoate + H(+) = a 2-demethylmenaquinol + CO2 + diphosphate [RHEA:26478]
